Macromolecule biosynthesis in Frankia sp.
Subsystem of Frankia_sp._Ccl3_SEED_model (yw595/SEED), a genome-scale metabolic model of Frankia sp.. It holds 3 reactions and 108 genes.

reaction | equation | compartment | EC | gene rule | PMID
Protein biosynthesis | → Protein biosynthesis | cytosol | - | (peg.3599 and peg.3601 and peg.3602 and peg.410 and peg.4202 and peg.566 and peg.567 and peg.3138 and peg.3139 and peg.3142 and peg.3143 and peg.3678 and peg.3109 and peg.1848 and peg.3856 and peg.3538 and peg.4470 and peg.4471 and peg.4473 and peg.3901 and peg.4264 and peg.3152 and peg.681 and peg.4499 and peg.3565 and peg.3560 and peg.1364 and peg.4218 and peg.1406 and peg.482 and peg.1258 and peg.595 and peg.596 and peg.597 and peg.598 and peg.600 and peg.3505 and peg.3176 and peg.559 and peg.560 and peg.561 and peg.3181 and peg.1296 and peg.603 and peg.604 and peg.3513 and peg.1244 and peg.3547 and peg.2671 and peg.3551 and peg.552 and peg.570 and peg.571 and peg.572 and peg.573 and peg.574 and peg.575 and peg.576 and peg.577 and peg.578 and peg.579 and peg.580 and peg.581 and peg.582 and peg.583 and peg.584 and peg.585 and peg.586 and peg.587 and peg.588 and peg.589 and peg.590 and peg.1203 and peg.1204) or (peg.3599 and peg.3601 and peg.3602 and peg.410 and peg.4202 and peg.566 and peg.567 and peg.3138 and peg.3139 and peg.3142 and peg.3143 and peg.3678 and peg.3109 and peg.3918 and peg.3856 and peg.3538 and peg.4470 and peg.4471 and peg.4473 and peg.3901 and peg.4264 and peg.3152 and peg.681 and peg.4499 and peg.3565 and peg.3560 and peg.1364 and peg.4218 and peg.1406 and peg.482 and peg.1258 and peg.595 and peg.596 and peg.597 and peg.598 and peg.600 and peg.3505 and peg.3176 and peg.559 and peg.560 and peg.561 and peg.3181 and peg.1296 and peg.603 and peg.604 and peg.3513 and peg.1244 and peg.3547 and peg.2671 and peg.3551 and peg.552 and peg.570 and peg.571 and peg.572 and peg.573 and peg.574 and peg.575 and peg.576 and peg.577 and peg.578 and peg.579 and peg.580 and peg.581 and peg.582 and peg.583 and peg.584 and peg.585 and peg.586 and peg.587 and peg.588 and peg.589 and peg.590 and peg.1203 and peg.1204) | -
DNA replication | → DNA replication | cytosol | - | (peg.4035 and peg.3153 and peg.1242 and peg.1434 and peg.1435 and peg.636 and peg.3576 and peg.1691 and peg.4256 and peg.4258 and peg.263 and peg.3604 and peg.1265 and peg.3554 and peg.5 and peg.6 and peg.1129) or (peg.4121 and peg.3153 and peg.1242 and peg.1434 and peg.1435 and peg.636 and peg.3576 and peg.1691 and peg.4256 and peg.4258 and peg.263 and peg.3604 and peg.1265 and peg.3554 and peg.5 and peg.6 and peg.1129) or (peg.4035 and peg.3153 and peg.1242 and peg.1434 and peg.1435 and peg.3700 and peg.3576 and peg.1691 and peg.4256 and peg.4258 and peg.263 and peg.3604 and peg.1265 and peg.3554 and peg.5 and peg.6 and peg.1129) or (peg.4121 and peg.3153 and peg.1242 and peg.1434 and peg.1435 and peg.3700 and peg.3576 and peg.1691 and peg.4256 and peg.4258 and peg.263 and peg.3604 and peg.1265 and peg.3554 and peg.5 and peg.6 and peg.1129) or (peg.4035 and peg.3153 and peg.1242 and peg.1434 and peg.1435 and peg.636 and peg.3576 and peg.1691 and peg.4256 and peg.4258 and peg.263 and peg.3604 and peg.2328 and peg.3554 and peg.5 and peg.6 and peg.1129) or (peg.4121 and peg.3153 and peg.1242 and peg.1434 and peg.1435 and peg.636 and peg.3576 and peg.1691 and peg.4256 and peg.4258 and peg.263 and peg.3604 and peg.2328 and peg.3554 and peg.5 and peg.6 and peg.1129) or (peg.4035 and peg.3153 and peg.1242 and peg.1434 and peg.1435 and peg.3700 and peg.3576 and peg.1691 and peg.4256 and peg.4258 and peg.263 and peg.3604 and peg.2328 and peg.3554 and peg.5 and peg.6 and peg.1129) or (peg.4121 and peg.3153 and peg.1242 and peg.1434 and peg.1435 and peg.3700 and peg.3576 and peg.1691 and peg.4256 and peg.4258 and peg.263 and peg.3604 and peg.2328 and peg.3554 and peg.5 and peg.6 and peg.1129) or (peg.4035 and peg.3153 and peg.1242 and peg.1434 and peg.1435 and peg.636 and peg.3576 and peg.1691 and peg.4256 and peg.4258 and peg.263 and peg.3604 and peg.3269 and peg.3554 and peg.5 and peg.6 and peg.1129) or (peg.4121 and peg.3153 and peg.1242 and peg.1434 and peg.1435 and peg.636 and peg.3576 and peg.1691 and peg.4256 and peg.4258 and peg.263 and peg.3604 and peg.3269 and peg.3554 and peg.5 and peg.6 and peg.1129) or (peg.4035 and peg.3153 and peg.1242 and peg.1434 and peg.1435 and peg.3700 and peg.3576 and peg.1691 and peg.4256 and peg.4258 and peg.263 and peg.3604 and peg.3269 and peg.3554 and peg.5 and peg.6 and peg.1129) or (peg.4121 and peg.3153 and peg.1242 and peg.1434 and peg.1435 and peg.3700 and peg.3576 and peg.1691 and peg.4256 and peg.4258 and peg.263 and peg.3604 and peg.3269 and peg.3554 and peg.5 and peg.6 and peg.1129) or (peg.4035 and peg.3153 and peg.1242 and peg.1434 and peg.1435 and peg.636 and peg.3576 and peg.1691 and peg.4256 and peg.4258 and peg.263 and peg.3604 and peg.1265 and peg.3554 and peg.5 and peg.6 and peg.4472) or (peg.4121 and peg.3153 and peg.1242 and peg.1434 and peg.1435 and peg.636 and peg.3576 and peg.1691 and peg.4256 and peg.4258 and peg.263 and peg.3604 and peg.1265 and peg.3554 and peg.5 and peg.6 and peg.4472) or (peg.4035 and peg.3153 and peg.1242 and peg.1434 and peg.1435 and peg.3700 and peg.3576 and peg.1691 and peg.4256 and peg.4258 and peg.263 and peg.3604 and peg.1265 and peg.3554 and peg.5 and peg.6 and peg.4472) or (peg.4121 and peg.3153 and peg.1242 and peg.1434 and peg.1435 and peg.3700 and peg.3576 and peg.1691 and peg.4256 and peg.4258 and peg.263 and peg.3604 and peg.1265 and peg.3554 and peg.5 and peg.6 and peg.4472) or (peg.4035 and peg.3153 and peg.1242 and peg.1434 and peg.1435 and peg.636 and peg.3576 and peg.1691 and peg.4256 and peg.4258 and peg.263 and peg.3604 and peg.2328 and peg.3554 and peg.5 and peg.6 and peg.4472) or (peg.4121 and peg.3153 and peg.1242 and peg.1434 and peg.1435 and peg.636 and peg.3576 and peg.1691 and peg.4256 and peg.4258 and peg.263 and peg.3604 and peg.2328 and peg.3554 and peg.5 and peg.6 and peg.4472) or (peg.4035 and peg.3153 and peg.1242 and peg.1434 and peg.1435 and peg.3700 and peg.3576 and peg.1691 and peg.4256 and peg.4258 and peg.263 and peg.3604 and peg.2328 and peg.3554 and peg.5 and peg.6 and peg.4472) or (peg.4121 and peg.3153 and peg.1242 and peg.1434 and peg.1435 and peg.3700 and peg.3576 and peg.1691 and peg.4256 and peg.4258 and peg.263 and peg.3604 and peg.2328 and peg.3554 and peg.5 and peg.6 and peg.4472) or (peg.4035 and peg.3153 and peg.1242 and peg.1434 and peg.1435 and peg.636 and peg.3576 and peg.1691 and peg.4256 and peg.4258 and peg.263 and peg.3604 and peg.3269 and peg.3554 and peg.5 and peg.6 and peg.4472) or (peg.4121 and peg.3153 and peg.1242 and peg.1434 and peg.1435 and peg.636 and peg.3576 and peg.1691 and peg.4256 and peg.4258 and peg.263 and peg.3604 and peg.3269 and peg.3554 and peg.5 and peg.6 and peg.4472) or (peg.4035 and peg.3153 and peg.1242 and peg.1434 and peg.1435 and peg.3700 and peg.3576 and peg.1691 and peg.4256 and peg.4258 and peg.263 and peg.3604 and peg.3269 and peg.3554 and peg.5 and peg.6 and peg.4472) or (peg.4121 and peg.3153 and peg.1242 and peg.1434 and peg.1435 and peg.3700 and peg.3576 and peg.1691 and peg.4256 and peg.4258 and peg.263 and peg.3604 and peg.3269 and peg.3554 and peg.5 and peg.6 and peg.4472) | -
RNA transcription | → RNA transcription | cytosol | - | (peg.1266 and peg.562 and peg.563 and peg.3606 and peg.3548 and peg.3558 and peg.3521 and peg.4482 and peg.4498 and peg.599) or (peg.3463 and peg.562 and peg.563 and peg.3606 and peg.3548 and peg.3558 and peg.3521 and peg.4482 and peg.4498 and peg.599) | -